L-methionine degradation II

Organism: Shewanella oneidensis MR-1
Source: SONE211586Cyc 22.5 (computationally predicted pathway/genome database)

Steps:
1. L-methionine => methanethiol + (2Z)-2-aminobut-2-enoate + H+ (RXN-14301)
   enzyme: methionine gamma-lyase MdeA, encoded by mdeA (SO_1812); located in cytosol
2. (2Z)-2-aminobut-2-enoate => 2-iminobutanoate (RXN-15121; spontaneous)
   part of the overall reaction L-methionine + H2O => methanethiol + 2-oxobutanoate + ammonium
   enzyme: methionine gamma-lyase MdeA, encoded by mdeA (SO_1812); located in cytosol
3. 2-iminobutanoate + H2O + H+ => 2-oxobutanoate + ammonium (EC 3.5.99; RXN-15123; spontaneous)
   part of the overall reaction L-methionine + H2O => methanethiol + 2-oxobutanoate + ammonium
   enzyme: methionine gamma-lyase MdeA, encoded by mdeA (SO_1812); located in cytosol

Genes (1): mdeA

Identifier: PWY-701
Pathway class: L-methionine Degradation
Evidence: computational
